One subsystem of EMBL GEMs Salegentibacter flavus DSM 17794, a genome-scale metabolic model of Salegentibacter flavus DSM 17794: 89 reactions and 38 genes.
The model file names no subsystems; reactions are grouped by the subsystem or pathway that their identifiers have in BiGG, VMH, KEGG or MetaCyc, so a group may be only a fragment of its pathway.

1. Adenylate kinase, EC 2.7.4.3
   AMP + ATP <=> 2 ADP  (cytosol)
   Genes: WP_093408818.1

2. Adentylate kinase (GTP), EC 2.7.4.4
   AMP + GTP <=> ADP + GDP  (cytosol)
   Genes: WP_093408818.1 or WP_093409189.1

3. Ap4A synthetase, EC 2.7.7
   2 ATP + H+ => P1,P4-Bis(5'-adenosyl) tetraphosphate + Diphosphate  (cytosol)
   Genes: WP_093407808.1

4. Ap4A hydrolase, EC 3.6.1.41
   P1,P4-Bis(5'-adenosyl) tetraphosphate + H2O => 2 ADP + 2 H+  (cytosol)

5. ATP amine hydrolysis (spontaneous), EC 3.5.4.18
   ATP + H+ + H2O => ITP + Ammonium  (cytosol)
   Genes: none (spontaneous)

6. Adentylate kinase (ITP)
   AMP + ITP <=> ADP + IDP  (cytosol)
   Genes: WP_093408818.1

7. Nucleoside-triphosphatase (ITP), EC 3.6.1.5
   H2O + ITP => H+ + IDP + Phosphate  (cytosol)
   Genes: WP_093406634.1

8. Nucleoside triphosphate pyrophosphorylase (itp), EC 3.6.1.8
   H2O + ITP => H+ + IMP + Diphosphate  (cytosol)
   Genes: WP_093406188.1 or WP_093410483.1

9. 5'-nucleotidase (IMP), EC 3.1.3.5
   H2O + IMP => Inosine + Phosphate  (cytosol)
   Genes: WP_093408719.1 or WP_093409871.1

10. Purine-nucleoside phosphorylase (Inosine), EC 2.4.2.15
   Inosine + Phosphate <=> Hypoxanthine + Alpha-D-Ribose 1-phosphate  (cytosol)
   Genes: WP_093407835.1 or WP_093410937.1

11. Hypoxanthine dehydrogenase, EC 1.17.1.4
   H2O + Hypoxanthine + NAD+ => H+ + NADH + Xanthine  (cytosol)
   Genes: WP_093410763.1 or WP_093410765.1

12. Purine-nucleoside phosphorylase (Xanthosine), EC 2.4.2.1
   Phosphate + Xanthosine <=> Alpha-D-Ribose 1-phosphate + Xanthine  (cytosol)
   Genes: WP_093407835.1 or WP_093410937.1

13. Purine-nucleoside phosphorylase (Adenosine), EC 2.4.2.1
   Adenosine + Phosphate <=> Adenine + Alpha-D-Ribose 1-phosphate  (cytosol)
   Genes: WP_093407835.1 or WP_093410937.1

14. Adenine phosphoribosyltransferase, EC 2.4.2.8
   Adenine + 5-Phospho-alpha-D-ribose 1-diphosphate => AMP + Diphosphate  (cytosol)
   Genes: WP_093407311.1

15. Purine-nucleoside phosphorylase (Deoxyadenosine), EC 2.4.2.1
   Deoxyadenosine + Phosphate <=> 2-Deoxy-D-ribose 1-phosphate + Adenine  (cytosol)
   Genes: WP_093407835.1 or WP_093410937.1

16. Deoxyuridine phosphorylase, EC 2.4.2.4
   Deoxyuridine + Phosphate <=> 2-Deoxy-D-ribose 1-phosphate + Uracil  (cytosol)
   Genes: WP_093407835.1 or WP_093410937.1

17. Purine-nucleoside phosphorylase (Deoxyguanosine), EC 2.4.2.4
   Deoxyguanosine + Phosphate <=> 2-Deoxy-D-ribose 1-phosphate + Guanine  (cytosol)
   Genes: WP_093407835.1 or WP_093410937.1

18. Purine-nucleoside phosphorylase (Deoxyinosine), EC 2.4.2.4
   Deoxyinosine + Phosphate <=> 2-Deoxy-D-ribose 1-phosphate + Hypoxanthine  (cytosol)
   Genes: WP_093407835.1 or WP_093410937.1

19. Thymidine phosphorylase, EC 2.4.2.4
   Phosphate + Thymidine <=> 2-Deoxy-D-ribose 1-phosphate + Thymine  (cytosol)

20. Guanine phosphoribosyltransferase, EC 2.4.2.8
   Guanine + 5-Phospho-alpha-D-ribose 1-diphosphate => GMP + Diphosphate  (cytosol)
   Genes: WP_093407311.1

21. Guanylate kinase (GMP:ATP), EC 2.7.4.8
   ATP + GMP <=> ADP + GDP  (cytosol)
   Genes: WP_093409189.1

22. 5'-nucleotidase (GMP), EC 3.1.3.5
   GMP + H2O => Guanosine + Phosphate  (cytosol)
   Genes: WP_093405405.1 or WP_093408719.1 or WP_093409871.1

23. Purine-nucleoside phosphorylase (Guanosine), EC 2.4.2.15
   Guanosine + Phosphate <=> Guanine + Alpha-D-Ribose 1-phosphate  (cytosol)
   Genes: WP_093407835.1 or WP_093410937.1

24. Pyrimidine-nucleoside phosphorylase (uracil), EC 2.4.2.3
   Phosphate + Uridine <=> Alpha-D-Ribose 1-phosphate + Uracil  (cytosol)
   Genes: WP_093407123.1

25. Uracil phosphoribosyltransferase, EC 2.4.2.9
   5-Phospho-alpha-D-ribose 1-diphosphate + Uracil => Diphosphate + UMP  (cytosol)
   Genes: WP_093407059.1 or WP_093410320.1 or WP_093411368.1

26. 5'-nucleotidase (UMP), EC 3.1.3.5
   H2O + UMP => Phosphate + Uridine  (cytosol)
   Genes: WP_093404824.1 or WP_093405405.1 or WP_093408719.1 or WP_093409871.1

27. Uridine kinase  ATPUridine, EC 2.7.1.48
   ATP + Uridine => ADP + H+ + UMP  (cytosol)
   Genes: WP_093410104.1

28. UMP kinase, EC 2.7.4.4
   ATP + UMP <=> ADP + UDP  (cytosol)
   Genes: WP_093404481.1 or WP_093407801.1 or WP_093410299.1

29. Uridine kinase (GTP:Uridine), EC 2.7.1.48
   GTP + Uridine => GDP + H+ + UMP  (cytosol)
   Genes: WP_093410104.1

30. Xanthine dehydrogenase, EC 1.17.1.4
   H2O + NAD+ + Xanthine => H+ + NADH + Urate  (cytosol)
   Genes: WP_093410763.1 or WP_093410765.1

31. Cytosine deaminase, EC 3.5.4.1
   Cytosine + H+ + H2O => Ammonium + Uracil  (cytosol)
   Genes: WP_093404310.1

32. Cytidylate kinase (CMP), EC 2.7.4.25
   ATP + CMP <=> ADP + CDP  (cytosol)
   Genes: WP_093404481.1 or WP_093410299.1

33. Nucleoside-diphosphate kinase (ATP:CDP), EC 2.7.4.6
   ATP + CDP <=> ADP + CTP  (cytosol)
   Genes: WP_093410394.1

34. Nucleoside-triphosphatase (CTP), EC 3.6.1.5
   CTP + H2O => CDP + H+ + Phosphate  (cytosol)
   Genes: WP_093406634.1

35. Pyruvate kinase(4), EC 2.7.1.40
   CDP + H+ + Phosphoenolpyruvate => CTP + Pyruvate  (cytosol)
   Genes: WP_093409277.1

36. Nucleoside triphosphate pyrophosphorylase (ctp), EC 3.6.1.8
   CTP + H2O => CMP + H+ + Diphosphate  (cytosol)
   Genes: WP_093410483.1

37. Ribonucleoside triphosphate reductase  CTP, EC 1.17.4.2
   CTP + Reduced thioredoxin => DCTP + H2O + Oxidized thioredoxin  (cytosol)
   Genes: WP_093411190.1

38. Nucleoside-diphosphate kinase (ATP:dCDP), EC 2.7.4.6
   ATP + DCDP <=> ADP + DCTP  (cytosol)
   Genes: WP_093410394.1

39. Nucleoside triphosphate pyrophosphorylase (dctp), EC 3.6.1.65
   DCTP + H2O => DCMP + H+ + Diphosphate  (cytosol)
   Genes: WP_093410483.1

40. Cytidylate kinase (dCMP), EC 2.7.4.25
   ATP + DCMP <=> ADP + DCDP  (cytosol)
   Genes: WP_093410299.1

41. 5'-nucleotidase (dCMP), EC 3.1.3.89
   DCMP + H2O => Deoxycytidine + Phosphate  (cytosol)
   Genes: WP_093405405.1 or WP_093408719.1

42. Deoxycytidine deaminase, EC 3.5.4.5
   Deoxycytidine + H+ + H2O => Deoxyuridine + Ammonium  (cytosol)
   Genes: WP_093408770.1

43. Deoxyuridine kinase (ATP:Deoxyuridine), EC 2.7.1.21
   ATP + Deoxyuridine => ADP + DUMP + H+  (cytosol)
   Genes: WP_093409345.1

44. 5'-nucleotidase (dUMP), EC 3.1.3.89
   DUMP + H2O => Deoxyuridine + Phosphate  (cytosol)
   Genes: WP_093404824.1 or WP_093405405.1 or WP_093408719.1

45. Thymidylate synthase, EC 2.1.1.45
   DUMP + 5,10-Methylenetetrahydrofolate => 7,8-Dihydrofolate + DTMP  (cytosol)
   Genes: WP_093406732.1

46. DTMP kinase, EC 2.7.4.9
   ATP + DTMP <=> ADP + DTDP  (cytosol)

47. Nucleoside-diphosphate kinase (ATP:dTDP), EC 2.7.4.6
   ATP + DTDP <=> ADP + DTTP  (cytosol)
   Genes: WP_093410394.1

48. Nucleoside triphosphate pyrophosphorylase (dttp), EC 3.6.1.19
   DTTP + H2O => DTMP + H+ + Diphosphate  (cytosol)
   Genes: WP_093410483.1

49. 5'-nucleotidase (dTMP), EC 3.1.3.89
   DTMP + H2O => Phosphate + Thymidine  (cytosol)
   Genes: WP_093404824.1 or WP_093405405.1 or WP_093408719.1

50. Thymidine kinase (ATP:thymidine), EC 2.7.1.21
   ATP + Thymidine => ADP + DTMP + H+  (cytosol)
   Genes: WP_093409345.1

51. Uridylate kinase (dUMP), EC 2.7.4.9
   ATP + DUMP <=> ADP + DUDP  (cytosol)
   Genes: WP_093410299.1

52. Nucleoside-diphosphate kinase (ATP:dUDP), EC 2.7.4.6
   ATP + DUDP <=> ADP + DUTP  (cytosol)
   Genes: WP_093410394.1

53. DUTP diphosphatase, EC 3.6.1.23
   DUTP + H2O => DUMP + H+ + Diphosphate  (cytosol)
   Genes: WP_093408091.1 or WP_093410483.1

54. Ribonucleoside-diphosphate reductase (CDP), EC 1.17.4.1
   CDP + Reduced thioredoxin => DCDP + H2O + Oxidized thioredoxin  (cytosol)
   Genes: WP_093408942.1 or WP_093411229.1

55. GTP amine hydrolysis (spontaneous)
   GTP + H+ + H2O => Ammonium + XTP  (cytosol)
   Genes: none (spontaneous)

56. Nucleoside triphosphate pyrophosphorylase (xtp), EC 3.6.1.66
   H2O + XTP => H+ + Diphosphate + Xanthosine 5'-phosphate  (cytosol)
   Genes: WP_093406188.1

57. Nucleoside-diphosphate kinase (ATP:GDP), EC 2.7.4.6
   ATP + GDP <=> ADP + GTP  (cytosol)
   Genes: WP_093410394.1

58. Nucleoside-diphosphate kinase (ATP:UDP), EC 2.7.4.6
   ATP + UDP <=> ADP + UTP  (cytosol)
   Genes: WP_093410394.1

59. Nucleoside triphosphate pyrophosphorylase (utp), EC 3.6.1.8
   H2O + UTP => H+ + Diphosphate + UMP  (cytosol)
   Genes: WP_093410483.1

60. Ribonucleoside triphosphate reductase  UTP, EC 1.17.4.2
   Reduced thioredoxin + UTP => DUTP + H2O + Oxidized thioredoxin  (cytosol)
   Genes: WP_093411190.1

61. Nicotinate-nucleotide adenylyltransferase, EC 2.7.7.18
   ATP + H+ + Nicotinate D-ribonucleotide <=> Deamino-NAD+ + Diphosphate  (cytosol)
   Genes: WP_093409192.1

62. 5'-nucleotidase (CMP), EC 3.1.3.91
   CMP + H2O => Cytidine + Phosphate  (cytosol)
   Genes: WP_093405405.1 or WP_093408719.1 or WP_093409871.1

63. Cytidine deaminase, EC 3.5.4.5
   Cytidine + H+ + H2O => Ammonium + Uridine  (cytosol)
   Genes: WP_093408770.1

64. ATP:cytidine 5'-phosphotransferase, EC 2.7.1.48
   ATP + Cytidine => ADP + CMP + H+  (cytosol)
   Genes: WP_093410104.1

65. Cytidine kinase (GTP), EC 2.7.1.48
   Cytidine + GTP => CMP + GDP + H+  (cytosol)
   Genes: WP_093410104.1

66. 5'-nucleotidase (AMP), EC 3.1.3.5
   AMP + H2O => Adenosine + Phosphate  (cytosol)
   Genes: WP_093405405.1 or WP_093408719.1 or WP_093409871.1

67. Adenosine kinase, EC 2.7.1.74
   Adenosine + ATP => ADP + AMP + H+  (cytosol)
   Genes: WP_093406704.1 or WP_093408818.1 or WP_093409293.1

68. Nucleoside-triphosphatase (GTP), EC 3.6.5.6
   GTP + H2O => GDP + H+ + Phosphate  (cytosol)
   Genes: WP_093406634.1

69. Nucleoside triphosphate pyrophosphorylase (gtp), EC 3.6.1.8
   GTP + H2O => GMP + H+ + Diphosphate  (cytosol)
   Genes: WP_093410483.1

70. Nucleoside triphosphate pyrophosphorylase (atp), EC 3.6.1.8
   ATP + H2O => AMP + H+ + Diphosphate  (cytosol)
   Genes: WP_093410483.1

71. Pyruvate kinase(2), EC 2.7.1.40
   H+ + Phosphoenolpyruvate + UDP => Pyruvate + UTP  (cytosol)
   Genes: WP_093409277.1

72. Pyruvate kinase(3), EC 2.7.1.40
   GDP + H+ + Phosphoenolpyruvate => GTP + Pyruvate  (cytosol)
   Genes: WP_093409277.1

73. Ribonucleoside-diphosphate reductase (ADP), EC 1.17.4.1
   ADP + Reduced thioredoxin => DADP + H2O + Oxidized thioredoxin  (cytosol)
   Genes: WP_093408942.1 or WP_093411229.1

74. Deoxyadenylate kinase, EC 2.7.4.3
   ATP + DAMP <=> ADP + DADP  (cytosol)
   Genes: WP_093405863.1 or WP_093408818.1

75. Nucleoside-diphosphate kinase (ATP:dADP), EC 2.7.4.6
   ATP + DADP <=> ADP + DATP  (cytosol)
   Genes: WP_093410394.1

76. DATP amine hydrolysis (spontaneous)
   DATP + H+ + H2O => DITP + Ammonium  (cytosol)
   Genes: none (spontaneous)

77. Nucleoside triphosphate pyrophosphorylase (ditp), EC 3.6.1.66
   DITP + H2O => DIMP + H+ + Diphosphate  (cytosol)
   Genes: WP_093406188.1 or WP_093410483.1

78. 5'-nucleotidase (dIMP)
   DIMP + H2O => Deoxyinosine + Phosphate  (cytosol)

79. Nucleoside triphosphate pyrophosphorylase (datp), EC 3.6.1.19
   DATP + H2O => DAMP + H+ + Diphosphate  (cytosol)
   Genes: WP_093410483.1

80. 5'-nucleotidase (dAMP), EC 3.1.3.89
   DAMP + H2O => Deoxyadenosine + Phosphate  (cytosol)
   Genes: WP_093405405.1 or WP_093408719.1

81. Ribonucleoside-diphosphate reductase (GDP), EC 1.17.4.1
   GDP + Reduced thioredoxin => DGDP + H2O + Oxidized thioredoxin  (cytosol)
   Genes: WP_093408942.1 or WP_093411229.1

82. Deoxyguanylate kinase (dGMP:ATP), EC 2.7.4.8
   ATP + DGMP <=> ADP + DGDP  (cytosol)
   Genes: WP_093409189.1

83. Nucleoside-diphosphate kinase (ATP:dGDP), EC 2.7.4.6
   ATP + DGDP <=> ADP + DGTP  (cytosol)
   Genes: WP_093410394.1

84. Nucleoside triphosphate pyrophosphorylase (dgtp), EC 3.6.1.19
   DGTP + H2O => DGMP + H+ + Diphosphate  (cytosol)
   Genes: WP_093410483.1

85. 5'-nucleotidase (dGMP), EC 3.1.3.89
   DGMP + H2O => Deoxyguanosine + Phosphate  (cytosol)
   Genes: WP_093405405.1 or WP_093408719.1

86. Nucleoside triphosphate tripolyhydrolase, EC 3.1.5.1
   DGTP + H2O => Deoxyguanosine + Inorganic triphosphate  (cytosol)
   Genes: WP_093404303.1

87. Ribonucleoside-diphosphate reductase (UDP), EC 1.17.4.1
   Reduced thioredoxin + UDP => DUDP + H2O + Oxidized thioredoxin  (cytosol)
   Genes: WP_093408942.1 or WP_093411229.1

88. Ribonucleoside triphosphate reductase  ATP, EC 1.17.4.2
   ATP + Reduced thioredoxin => DATP + H2O + Oxidized thioredoxin  (cytosol)
   Genes: WP_093411190.1

89. Ribonucleoside triphosphate reductase  GTP, EC 1.17.4.2
   GTP + Reduced thioredoxin => DGTP + H2O + Oxidized thioredoxin  (cytosol)
   Genes: WP_093411190.1

Genes: WP_093408818.1, WP_093409189.1, WP_093406704.1, WP_093409293.1, WP_093407311.1, WP_093407808.1, WP_093404310.1, WP_093408770.1, WP_093410104.1, WP_093404481.1, WP_093410299.1, WP_093405863.1, WP_093409345.1, WP_093407835.1, WP_093410937.1, WP_093408091.1, WP_093410483.1, WP_093410763.1, WP_093410765.1, WP_093410394.1, WP_093409192.1, WP_093404824.1, WP_093405405.1, WP_093408719.1, WP_093409871.1, WP_093406634.1, WP_093406188.1, WP_093404303.1, WP_093409277.1, WP_093407123.1, WP_093408942.1, WP_093411229.1, WP_093411190.1, WP_093406732.1, WP_093407801.1, WP_093407059.1, WP_093410320.1, WP_093411368.1

Subsystem: Nucleotide Salvage Pathway